One subsystem of Zygosaccharomyces_rouxii (Yeast-Species-GEMs, models), a genome-scale metabolic model of Zygosaccharomyces rouxii: 26 reactions and 22 genes.

reaction | equation | compartment | EC | gene rule | PMID
5'-nucleotidase (CMP) | CMP + H2O -> cytidine + phosphate | cytoplasm | 3.1.3.- | ZYRO0E08844g [C5E4U5_ZYGRC] | -
5'-nucleotidase (IMP) | H2O + IMP -> inosine + phosphate | cytoplasm | 3.1.3.99 | ISN1 [C5DW49_ZYGRC] | -
inosine phosphorylase | inosine + phosphate <-> alpha-D-ribose 1-phosphate(2-) + hypoxanthine | cytoplasm | 2.4.2.1 | PNP1 [C5DYA3_ZYGRC] | -
guanosine phosphorylase | guanosine + phosphate <-> alpha-D-ribose 1-phosphate(2-) + guanine | cytoplasm | 2.4.2.1 | PNP1 [C5DYA3_ZYGRC] | -
5'-nucleotidase (UMP) | H2O + UMP -> phosphate + uridine | cytoplasm | 3.1.3.- | ZYRO0E08844g [C5E4U5_ZYGRC] | -
uridine hydrolase | H2O + uridine -> D-ribose + uracil | cytoplasm | 3.2.2.3 | URH1 [C5DW38_ZYGRC] | -
NAD diphosphatase | H2O + NAD -> AMP + 2 H+ + NMN | peroxisome | 3.6.1.22 | NPY1 [C5DU24_ZYGRC] | -
NAD kinase | ATP + NAD -> ADP + H+ + NADP(+) | cytoplasm | 2.7.1.23, 2.7.1.86 | YEF1 [YEL041W] or UTR1 [C5DXI3_ZYGRC] | -
succinate-semialdehyde dehydrogenase (NADP) | H2O + NADP(+) + succinic semialdehyde -> 2 H+ + NADPH + succinate | cytoplasm | 1.2.1.16 | UGA2 [C5DPN0_ZYGRC] | -
NAD kinase | ATP + NAD -> ADP + H+ + NADP(+) | mitochondrion | 2.7.1.23, 2.7.1.86 | YEF1 [YEL041W] or UTR1 [C5DXI3_ZYGRC] or POS5 [C5DZY5_ZYGRC] | -
NAD nucleosidase nuclear | H2O + NAD -> ADP-ribose + H+ + nicotinamide | nucleus | 3.5.1.- | SIR2 [C5DR32_ZYGRC] or HST4 [C5DSZ8_ZYGRC] or HST1 [YOL068C] or HST3 [C5DPR9_ZYGRC] | -
NAD synthase | ATP + deamido-NAD(+) + H2O + L-glutamine <-> AMP + diphosphate + H+ + L-glutamate + NAD | nucleus | 6.3.5.1 | QNS1 [C5DVZ9_ZYGRC] | -
NADH kinase | ATP + NADH -> ADP + H+ + NADPH | cytoplasm | 2.7.1.23, 2.7.1.86 | YEF1 [YEL041W] or UTR1 [C5DXI3_ZYGRC] | -
NADH kinase mitochondrial | ATP + NADH -> ADP + H+ + NADPH | mitochondrion | 2.7.1.23, 2.7.1.86 | YEF1 [YEL041W] or UTR1 [C5DXI3_ZYGRC] or POS5 [C5DZY5_ZYGRC] | -
NAPRtase | H+ + nicotinate + PRPP -> diphosphate + nicotinic acid D-ribonucleotide | mitochondrion | 6.3.4.21 | NPT1 [C5DXM2_ZYGRC] | -
nicotinamide-nucleotide adenylyltransferase | ATP + H+ + NMN -> diphosphate + NAD | nucleus | 2.7.7.1, 2.7.7.18 | NMA2 [YGR010W] or NMA1 [C5E0A7_ZYGRC] | -
nicotinate-nucleotide diphosphorylase (carboxylating) | 2 H+ + PRPP + quinolinate -> CO2 + diphosphate + nicotinic acid D-ribonucleotide | cytoplasm | 2.4.2.19 | BNA6 [C5E4X3_ZYGRC] | -
nicotinate-nucleotide adenylyltransferase | ATP + H+ + nicotinic acid D-ribonucleotide -> deamido-NAD(+) + diphosphate | cytoplasm | 2.7.7.1, 2.7.7.18 | NMA2 [YGR010W] or NMA1 [C5E0A7_ZYGRC] | -
NAD synthase | ATP + deamido-NAD(+) + H2O + L-glutamine -> AMP + diphosphate + H+ + L-glutamate + NAD | cytoplasm | 6.3.5.1 | QNS1 [C5DVZ9_ZYGRC] | -
nicotinate-nucleotide diphosphorylase (carboxylating) | 2 H+ + PRPP + quinolinate -> CO2 + diphosphate + nicotinic acid D-ribonucleotide | mitochondrion | 2.4.2.19 | BNA6 [C5E4X3_ZYGRC] | -
purine-nucleoside phosphorylase | nicotinamide ribose + phosphate -> alpha-D-ribose 1-phosphate(2-) + H+ + nicotinamide | cytoplasm | 2.4.2.1, 2.4.2.28, 3.2.2.3 | URH1 [C5DW38_ZYGRC] and MEU1 [C5DRQ6_ZYGRC] and PNP1 [C5DYA3_ZYGRC] | -
nicotinamidase | H2O + nicotinamide -> ammonium + nicotinate | cytoplasm | 3.5.1.19 | PNC1 [C5E029_ZYGRC] | -
NAPRtase | H+ + nicotinate + PRPP -> diphosphate + nicotinic acid D-ribonucleotide | cytoplasm | 6.3.4.21 | NPT1 [C5DXM2_ZYGRC] | -
guanosine phosphorylase | guanosine + phosphate <-> alpha-D-ribose 1-phosphate(2-) + guanine | mitochondrion | 2.4.2.1 | PNP1 [C5DYA3_ZYGRC] | -
ribosylnicotinamide kinase | ATP + nicotinamide ribose -> ADP + H+ + NMN | cytoplasm | 2.7.1.173, 2.7.1.22 | NRK1 [C5DZQ0_ZYGRC] | -
nicotinamide-nucleotide adenylyltransferase | ATP + H+ + NMN -> diphosphate + NAD | cytoplasm | 2.7.7.1, 2.7.7.18 | POF1 [C5DZ40_ZYGRC] or NMA1 [C5E0A7_ZYGRC] | -

Subsystem: Nicotinate and nicotinamide metabolism